Teichoic acid biosynthesis in Lactobacillus helveticus DPC 4571

Class: Cell wall biogenesis. Proteins placed by automatic annotation (unreviewed entries).

Member: N-acetylglucosaminyldiphosphoundecaprenol N-acetyl-beta-D-mannosaminyltransferase (EC 2.4.1.187). Genes: lhv_0538 (A8YTY0)
  UDP-N-acetyl-alpha-D-mannosamine + N-acetyl-alpha-D-glucosaminyl-di-trans,octa-cis-undecaprenyl diphosphate = N-acetyl-beta-D-mannosaminyl-(1->4)-N-acetyl-alpha-D-glucosaminyl di-trans,octa-cis-undecaprenyl diphosphate + UDP + H(+) [RHEA:16053]
